Organism: Sequoiadendron giganteum
Source: MapMan bin assignment (PLAZA 5.0)

Genes assigned to this bin (10):
SEGI_40240, SEGI_28895, SEGI_10066, SEGI_36688, SEGI_02169, SEGI_07106, SEGI_26291, SEGI_01854, SEGI_17835, SEGI_37472

MapMan bin: Phytohormone action > signalling peptides > NCRP (non-cysteine-rich-peptide) category > PNP-peptide activity > PNP precursor polypeptide
Identifier: 11.10.1.12.1
Parent bin: Phytohormone action > signalling peptides > NCRP (non-cysteine-rich-peptide) category > PNP-peptide activity
